MapMan bin: RNA processing > organelle machinery > RNA modification > C-to-U RNA editing > PPR-type RNA editing factor activities > RNA editing factor (MEF11)
Species: Saccharum spontaneum
Database: MapMan bin assignment (PLAZA 5.0)
Identifier: 16.11.3.3.4.9
Parent bin: RNA processing > organelle machinery > RNA modification > C-to-U RNA editing > PPR-type RNA editing factor activities

Genes assigned to this bin (3):
- Sspon.03G0027060-1B
- Sspon.03G0027070-1B
- Sspon.03G0027060-2C
